Protein lipoylation via exogenous pathway in Cohnella zeiphila

Class: Protein modification. Proteins placed by automatic annotation (unreviewed entries).

Sub-pathway: protein N(6)-(lipoyl)lysine from lipoate
Step 1 of 2: lipoate--protein ligase (EC 6.3.1.20). Genes: H7C18_12030 (A0A7X0SMW7)
  L-lysyl-[lipoyl-carrier protein] + (R)-lipoate + ATP = N(6)-[(R)-lipoyl]-L-lysyl-[lipoyl-carrier protein] + AMP + diphosphate + H(+) [RHEA:49288]
